Clusters of the STRING functional association network
Organism: Arachis hypogaea

Phosphoprotein, and Hpt domain: A0A444WPK3, Ahy_B10g101690, Ahy_B10g104570, Ahy_B10g104658, Ahy_B09g094703, Ahy_B09g094997, Ahy_B08g093921, Ahy_B07g088884, Ahy_B06g080670, Ahy_B06g081121, Ahy_B06g081943, Ahy_B06g085659, Ahy_B06g085756, Ahy_B05g076162, Ahy_B04g069057, Ahy_B04g070183, Ahy_B03g062435, Ahy_B03g066130, Ahy_B01g055585, Ahy_B01g057130, Ahy_A10g048334, Ahy_A10g050506, Ahy_A09g046649, Ahy_A08g039794, Ahy_A08g040551, Ahy_A07g031070, Ahy_A07g033268, Ahy_A07g036165, Ahy_A07g037395, Ahy_A06g027440, Ahy_A06g027836, Ahy_A06g030516, Ahy_A05g022556, Ahy_A04g021535, Ahy_A03g010155, Ahy_A03g010204, Ahy_A03g013616, Ahy_A03g014564, Ahy_A02g005132, Ahy_A02g006033, Ahy_A02g009966, Ahy_A01g001032
Mixed, incl. HPT domain superfamily, and CHASE domain: Ahy_B10g101690, Ahy_B10g104570, Ahy_B10g104658, Ahy_B09g094703, Ahy_B09g094997, Ahy_B08g093921, Ahy_B07g088884, Ahy_B04g069057, Ahy_B04g070183, Ahy_B03g062435, Ahy_B03g066130, Ahy_A10g048334, Ahy_A10g050506, Ahy_A09g046649, Ahy_A08g039794, Ahy_A08g040551, Ahy_A07g031070, Ahy_A07g036165, Ahy_A07g037395, Ahy_A06g027440, Ahy_A06g030516, Ahy_A05g022556, Ahy_A04g021535, Ahy_A03g010155, Ahy_A03g010204, Ahy_A02g005132, Ahy_A02g006033, Ahy_A02g009966, Ahy_A01g001032
HPT domain superfamily, and CHASE domain: Ahy_B10g104570, Ahy_B09g094703, Ahy_B09g094997, Ahy_B08g093921, Ahy_B07g088884, Ahy_B04g069057, Ahy_B03g062435, Ahy_B03g066130, Ahy_A09g046649, Ahy_A08g039794, Ahy_A08g040551, Ahy_A07g031070, Ahy_A07g036165, Ahy_A07g037395, Ahy_A05g022556, Ahy_A04g021535, Ahy_A03g010155, Ahy_A03g010204, Ahy_A02g005132, Ahy_A02g006033, Ahy_A02g009966
CHASE domain, and Hpt domain: Ahy_B09g094703, Ahy_B09g094997, Ahy_B07g088884, Ahy_B04g069057, Ahy_B03g062435, Ahy_A09g046649, Ahy_A08g039794, Ahy_A07g031070, Ahy_A07g036165, Ahy_A07g037395, Ahy_A05g022556, Ahy_A04g021535, Ahy_A03g010155, Ahy_A02g006033, Ahy_A02g009966
CHASE domain, and Hpt domain: Ahy_B09g094703, Ahy_B07g088884, Ahy_A09g046649, Ahy_A08g039794, Ahy_A07g031070, Ahy_A07g037395, Ahy_A05g022556, Ahy_A04g021535, Ahy_A03g010155, Ahy_A02g006033
CHASE domain, and Hpt domain: Ahy_B07g088884, Ahy_A09g046649, Ahy_A07g037395, Ahy_A05g022556, Ahy_A03g010155
CHASE domain, and Signal transduction histidine kinase, phosphotransfer (Hpt) domain: Ahy_B09g094703, Ahy_A08g039794, Ahy_A07g031070, Ahy_A04g021535, Ahy_A02g006033
CHASE domain, and Hpt domain: Ahy_B09g094997, Ahy_B04g069057, Ahy_B03g062435, Ahy_A07g036165, Ahy_A02g009966
Response regulator B-type, plant: Ahy_B10g101690, Ahy_B04g070183, Ahy_A10g048334, Ahy_A10g050506, Ahy_A06g030516, Ahy_A01g001032
Mixed, incl. Protein histidine phosphatase activity, and Osmosensor activity: Ahy_B06g081121, Ahy_B06g081943, Ahy_B06g085756, Ahy_B01g057130, Ahy_A03g013616
GH3 family, and Two-component response regulator ARR-like: A0A444WQ90, Ahy_B03g066487, Ahy_A10g048789, Ahy_A03g014917, Ahy_A02g005180
GH3 family: A0A444WTT6, Ahy_B05g076715, Ahy_B03g067017, Ahy_B01g052947, Ahy_A05g022119, Ahy_A03g015462, Ahy_A02g005072, Ahy_A02g005961
GH3 family: Ahy_B10g104092, Ahy_B06g080080, Ahy_B06g080089, Ahy_B06g080083, Ahy_B03g066907, Ahy_A10g048892, Ahy_A08g039753, Ahy_A06g026576, Ahy_A06g026569, Ahy_A03g015364
GH3 family: Ahy_B10g104092, Ahy_B06g080083, Ahy_B03g066907, Ahy_A06g026576, Ahy_A03g015364
CCAAT-binding factor complex, and Histone-like transcription factor (CBF/NF-Y) and archaeal histone: Ahy_B10g104653, Ahy_B10g105837, Ahy_B09g096538, Ahy_B09g096602, Ahy_B09g098350, Ahy_B08g089009, Ahy_B08g093020, Ahy_B08g094333, Ahy_B07g088818, Ahy_B07g088821, Ahy_B06g081073, Ahy_B05g076110, Ahy_B04g069403, Ahy_B04g069635, Ahy_B04g069858, Ahy_B04g070329, Ahy_B03g063483, Ahy_B03g063371, Ahy_B03g065474, Ahy_B01g051952, Ahy_B01g055112, Ahy_B01g055709, Ahy_B01g056164, Ahy_B01g056183, Ahy_A10g047425, Ahy_A10g048307, Ahy_A10g050578, Ahy_A10g050601, Ahy_A09g042917, Ahy_A09g044573, Ahy_A09g044665, Ahy_A08g040095, Ahy_A08g040634, Ahy_A08g041220, Ahy_A08g041219, Ahy_A08g041221, Ahy_A07g031158, Ahy_A04g017105, Ahy_A04g020751, Ahy_A04g021059, Ahy_A04g021261, Ahy_A03g011941, Ahy_A03g012178, Ahy_A03g013903, Ahy_A02g005078, Ahy_A02g005717, Ahy_A02g005732, Ahy_A02g005725, Ahy_A02g005723, Ahy_A02g005726, Ahy_A02g005716, Ahy_A02g005968, Ahy_A01g000671, Ahy_A01g000946, Ahy_A01g004496, LEC1-B, NF-YA3
CCAAT-binding factor complex, and Histone-like transcription factor (CBF/NF-Y) and archaeal histone: Ahy_B10g105837, Ahy_B09g096538, Ahy_B09g096602, Ahy_B09g098350, Ahy_B08g089009, Ahy_B08g093020, Ahy_B08g094333, Ahy_B07g088818, Ahy_B07g088821, Ahy_B06g081073, Ahy_B05g076110, Ahy_B04g069635, Ahy_B04g069858, Ahy_B04g070329, Ahy_B03g063371, Ahy_B03g065474, Ahy_B01g051952, Ahy_B01g056164, Ahy_B01g056183, Ahy_A10g047425, Ahy_A10g050578, Ahy_A10g050601, Ahy_A09g042917, Ahy_A09g044573, Ahy_A09g044665, Ahy_A08g040095, Ahy_A08g040634, Ahy_A08g041220, Ahy_A08g041219, Ahy_A08g041221, Ahy_A07g031158, Ahy_A04g017105, Ahy_A04g020751, Ahy_A04g021059, Ahy_A03g012178, Ahy_A03g013903, Ahy_A02g005078, Ahy_A02g005717, Ahy_A02g005725, Ahy_A02g005723, Ahy_A02g005716, Ahy_A02g005968, Ahy_A01g000671, Ahy_A01g004496, LEC1-B, NF-YA3
CCAAT-binding factor complex, and Histone-like transcription factor (CBF/NF-Y) and archaeal histone: Ahy_B10g105837, Ahy_B09g096602, Ahy_B09g098350, Ahy_B08g093020, Ahy_B08g094333, Ahy_B07g088818, Ahy_B07g088821, Ahy_B06g081073, Ahy_B05g076110, Ahy_B04g069635, Ahy_B04g069858, Ahy_B04g070329, Ahy_B03g063371, Ahy_B03g065474, Ahy_B01g051952, Ahy_B01g056164, Ahy_B01g056183, Ahy_A10g047425, Ahy_A10g050578, Ahy_A10g050601, Ahy_A09g042917, Ahy_A09g044573, Ahy_A08g040095, Ahy_A08g040634, Ahy_A08g041220, Ahy_A08g041219, Ahy_A07g031158, Ahy_A04g017105, Ahy_A04g020751, Ahy_A04g021059, Ahy_A03g012178, Ahy_A03g013903, Ahy_A02g005078, Ahy_A02g005717, Ahy_A02g005716, Ahy_A02g005968, Ahy_A01g000671, Ahy_A01g004496, LEC1-B, NF-YA3
CCAAT-binding factor complex, and Histone-like transcription factor (CBF/NF-Y) and archaeal histone: Ahy_B10g105837, Ahy_B09g098350, Ahy_B08g093020, Ahy_B08g094333, Ahy_B07g088818, Ahy_B07g088821, Ahy_B06g081073, Ahy_B05g076110, Ahy_B04g069635, Ahy_B04g069858, Ahy_B04g070329, Ahy_B03g063371, Ahy_B03g065474, Ahy_B01g051952, Ahy_B01g056164, Ahy_B01g056183, Ahy_A10g047425, Ahy_A10g050578, Ahy_A10g050601, Ahy_A09g042917, Ahy_A08g040095, Ahy_A08g040634, Ahy_A08g041220, Ahy_A08g041219, Ahy_A04g017105, Ahy_A04g020751, Ahy_A03g012178, Ahy_A03g013903, Ahy_A02g005078, Ahy_A02g005968, Ahy_A01g000671, Ahy_A01g004496, LEC1-B, NF-YA3
CCAAT-binding factor complex: Ahy_B10g105837, Ahy_B09g098350, Ahy_B08g093020, Ahy_B08g094333, Ahy_B07g088818, Ahy_B04g069635, Ahy_B04g069858, Ahy_B04g070329, Ahy_B03g063371, Ahy_B03g065474, Ahy_B01g051952, Ahy_B01g056183, Ahy_A10g050578, Ahy_A09g042917, Ahy_A08g040095, Ahy_A08g040634, Ahy_A08g041220, Ahy_A08g041219, Ahy_A04g017105, Ahy_A03g012178, Ahy_A03g013903, Ahy_A02g005078, Ahy_A02g005968, Ahy_A01g000671, Ahy_A01g004496, LEC1-B, NF-YA3
CCAAT-binding factor, conserved site, and Transcription factor NFYB/HAP3: Ahy_B09g098350, Ahy_B08g094333, Ahy_B07g088818, Ahy_B03g063371, Ahy_B03g065474, Ahy_B01g051952, Ahy_B01g056183, Ahy_A10g050578, Ahy_A09g042917, Ahy_A08g040095, Ahy_A08g040634, Ahy_A08g041220, Ahy_A08g041219, Ahy_A04g017105, Ahy_A03g012178, Ahy_A03g013903, Ahy_A02g005078, Ahy_A02g005968, Ahy_A01g004496
CCAAT-binding factor, conserved site, and Transcription factor, NFYB/HAP3, conserved site: Ahy_B09g098350, Ahy_B03g065474, Ahy_A08g040634, Ahy_A08g041220, Ahy_A08g041219, Ahy_A03g012178, Ahy_A03g013903, Ahy_A02g005078, Ahy_A02g005968, Ahy_A01g004496
CCAAT-binding factor, conserved site, and Transcription factor, NFYB/HAP3, conserved site: Ahy_B09g098350, Ahy_A08g041219, Ahy_A03g013903, Ahy_A02g005968, Ahy_A01g004496
CCAAT-binding factor, conserved site, and Transcription factor, NFYB/HAP3, conserved site: Ahy_B03g065474, Ahy_A08g040634, Ahy_A08g041220, Ahy_A03g012178, Ahy_A02g005078
CCAAT-binding factor, conserved site, and Transcription factor, NFYB/HAP3, conserved site: Ahy_B08g094333, Ahy_B07g088818, Ahy_B01g051952, Ahy_A09g042917, Ahy_A08g040095
Negative regulation of long-day photoperiodism, flowering, and Zinc finger protein CONSTANS-like: Ahy_B10g104653, Ahy_B04g069403, Ahy_B03g063483, Ahy_B01g055112, Ahy_A04g021261, Ahy_A03g011941
Mixed, incl. TATA-binding protein-associated factor Mot1, and Negative cofactor 2 complex: Ahy_B10g102147, Ahy_B10g106226, Ahy_B08g089874, Ahy_B05g076576, Ahy_B03g067320, Ahy_B03g068329, Ahy_A10g047042, Ahy_A08g040603, Ahy_A05g022174, Ahy_A03g013287, Ahy_A03g015869
TATA-binding protein-associated factor Mot1, and Negative cofactor 2 complex: Ahy_B10g102147, Ahy_B08g089874, Ahy_B05g076576, Ahy_A10g047042, Ahy_A03g013287
CCT motif, and Myb family transcription factor HRS1-like: A0A444WPD5, A0A444WSZ7, Ahy_B10g102984, Ahy_B10g106538, Ahy_B09g098781, Ahy_B09g099839, Ahy_B08g089592, Ahy_B08g089595, Ahy_B08g090395, Ahy_B08g094150, Ahy_B07g087090, Ahy_B07g088516, Ahy_B06g084931, Ahy_B06g085223, Ahy_B05g075037, Ahy_B05g078933, Ahy_B05g079525, Ahy_B03g064191, Ahy_B03g065903, Ahy_B03g068450, Ahy_B03g068866, Ahy_B01g055034, Ahy_A09g041346, Ahy_A09g042030, Ahy_A09g042680, Ahy_A08g038017, Ahy_A08g038528, Ahy_A08g039228, Ahy_A07g031432, Ahy_A07g031639, Ahy_A07g032506, Ahy_A07g034084, Ahy_A07g036211, Ahy_A07g036789, Ahy_A06g030109, Ahy_A05g023040, Ahy_A05g024641, Ahy_A05g024823, Ahy_A04g021335, Ahy_A03g012650, Ahy_A03g014287, Ahy_A03g015192, Ahy_A03g016808, Ahy_A03g017019, Ahy_A02g007564, MYB14
CCT motif, and Myb family transcription factor HRS1-like: A0A444WPD5, Ahy_B10g102984, Ahy_B09g098781, Ahy_B09g099839, Ahy_B08g089592, Ahy_B08g089595, Ahy_B08g090395, Ahy_B08g094150, Ahy_B07g087090, Ahy_B06g084931, Ahy_B06g085223, Ahy_B05g075037, Ahy_B05g078933, Ahy_B03g064191, Ahy_B03g065903, Ahy_B03g068450, Ahy_B01g055034, Ahy_A09g041346, Ahy_A09g042030, Ahy_A09g042680, Ahy_A08g038017, Ahy_A08g038528, Ahy_A08g039228, Ahy_A07g031639, Ahy_A07g032506, Ahy_A07g034084, Ahy_A07g036211, Ahy_A07g036789, Ahy_A06g030109, Ahy_A05g023040, Ahy_A05g024641, Ahy_A05g024823, Ahy_A04g021335, Ahy_A03g012650, Ahy_A03g014287, Ahy_A03g015192, Ahy_A03g016808, MYB14
Mixed, incl. Zinc finger protein CONSTANS-like, and Myb family transcription factor HRS1-like: A0A444WPD5, Ahy_B10g102984, Ahy_B09g098781, Ahy_B08g089592, Ahy_B08g089595, Ahy_B08g090395, Ahy_B08g094150, Ahy_B07g087090, Ahy_B06g084931, Ahy_B05g075037, Ahy_B05g078933, Ahy_B03g064191, Ahy_B03g068450, Ahy_A09g042680, Ahy_A08g039228, Ahy_A07g032506, Ahy_A07g036789, Ahy_A05g023040, Ahy_A05g024641, Ahy_A05g024823, Ahy_A04g021335, Ahy_A03g012650, Ahy_A03g016808, MYB14
Mixed, incl. Zinc finger protein CONSTANS-like, and Myb family transcription factor HRS1-like: Ahy_B09g098781, Ahy_B08g089595, Ahy_B08g090395, Ahy_B07g087090, Ahy_B06g084931, Ahy_B03g064191, Ahy_A08g039228, Ahy_A07g032506, Ahy_A07g036789, Ahy_A03g012650, MYB14
Myb family transcription factor HRS1-like, and Zinc finger protein CONSTANS-like: Ahy_B09g098781, Ahy_B08g089595, Ahy_B07g087090, Ahy_A08g039228, Ahy_A03g012650
Transcription export complex 2, and Calcium-binding protein KIC/PBP1/KRP1: Ahy_B09g099535, Ahy_B08g090066, Ahy_B08g092884, Ahy_B04g069326, Ahy_B03g066273, Ahy_B03g067005, Ahy_B01g054994, Ahy_A09g041786, Ahy_A08g039685, Ahy_A08g040512, Ahy_A06g027705, Ahy_A04g021336, Ahy_A01g001603
Zinc finger protein CONSTANS-like, and B-Box-type zinc finger: A0A444WPD5, Ahy_B08g094150, Ahy_B05g075037, Ahy_B05g078933, Ahy_B03g068450, Ahy_A09g042680, Ahy_A05g023040, Ahy_A05g024641, Ahy_A05g024823, Ahy_A04g021335, Ahy_A03g016808
Zinc finger protein CONSTANS-like, and B-Box-type zinc finger: Ahy_B08g094150, Ahy_B05g075037, Ahy_B05g078933, Ahy_A05g023040, Ahy_A05g024641
Transcription export complex 2, and CSN8/PSMD8/EIF3K family: Ahy_B09g099535, Ahy_B04g069326, Ahy_B01g054994, Ahy_A08g039685, Ahy_A08g040512, Ahy_A06g027705, Ahy_A01g001603
CCT motif, and Response to nitrite: Ahy_B09g099839, Ahy_B06g085223, Ahy_B03g065903, Ahy_B01g055034, Ahy_A09g041346, Ahy_A08g038017, Ahy_A08g038528, Ahy_A07g034084, Ahy_A07g036211, Ahy_A06g030109, Ahy_A03g014287, Ahy_A03g015192
Zinc finger protein CONSTANS-like, and B-Box-type zinc finger: Ahy_B06g085223, Ahy_B03g065903, Ahy_A08g038017, Ahy_A08g038528, Ahy_A03g014287
Mixed, incl. Myb family transcription factor HRS1-like, and Response to mannitol: A0A444WSZ7, Ahy_B10g106538, Ahy_B07g088516, Ahy_B05g079525, Ahy_B03g068866, Ahy_A03g017019, Ahy_A02g007564
Mixed, incl. N-terminal C2 in EEIG1 and EHBP1 proteins, and Protein crowded nuclei: A0A444WVM8, Ahy_B09g094799, Ahy_B09g100235, Ahy_B08g089604, Ahy_B08g089650, Ahy_A08g039630, Ahy_B06g084490, Ahy_B06g084756, Ahy_B06g085594, Ahy_B06g085732, Ahy_B06g085780, Ahy_B05g074011, Ahy_B05g076570, Ahy_B05g078964, Ahy_B04g069682, Ahy_B04g069786, Ahy_B03g062612, Ahy_B03g068166, Ahy_B02g058234, Ahy_B01g053193, Ahy_B01g055412, Ahy_A09g043335, Ahy_A09g046276, Ahy_A08g037475, Ahy_A08g040922, Ahy_A08g041277, Ahy_A08g041290, Ahy_A06g026467, Ahy_A06g026565, Ahy_A06g028496, Ahy_A06g029206, Ahy_A06g029465, Ahy_A06g030650, Ahy_A06g030698, Ahy_A06g030939, Ahy_A05g021994, Ahy_A05g022175, Ahy_A05g023854, Ahy_A05g024613, Ahy_A05g024893, Ahy_A04g017478, Ahy_A04g019530, Ahy_A04g021027, Ahy_A04g021257, Ahy_A03g012827, Ahy_A03g016591, Ahy_A02g005149, Ahy_A02g006046, Ahy_A02g007208, Ahy_A02g008754, Ahy_A01g000652, Ahy_A01g003313, Ahy_A01g004470
